L-isoleucine biosynthesis in Brachybacterium alimentarium

Class: Amino-acid biosynthesis. Proteins placed by automatic annotation (unreviewed entries).

Sub-pathway: 2-oxobutanoate from L-threonine
Step 1 of 1: threonine ammonia-lyase (EC 4.3.1.19). Genes: CIK66_06025 (A0A2A3YLS9)
  L-threonine = 2-oxobutanoate + NH4(+) [RHEA:22108]

Sub-pathway: 2-oxobutanoate from pyruvate
Step 1 of 3: (R)-citramalate synthase (EC 2.3.3.21). Genes: CIK66_11335 (A0A2A3YI36)
  pyruvate + acetyl-CoA + H2O = (3R)-citramalate + CoA + H(+) [RHEA:19045]

Sub-pathway: L-isoleucine from 2-oxobutanoate
Step 1 of 4: acetolactate synthase (EC 2.2.1.6). Genes: CIK66_11300 (A0A2A3YGN6), CIK66_11305 (A0A2A3YIH7)
  2 pyruvate + H(+) = (2S)-2-acetolactate + CO2 [RHEA:25249]
Step 2 of 4: ketol-acid reductoisomerase (NADP(+)) (EC 1.1.1.86); ketol-acid reductoisomerase [NAD(P)(+)] (EC 1.1.1.383). Genes: ilvC (CIK66_11310, A0A2A3YI04)
  (2R)-2,3-dihydroxy-3-methylbutanoate + NADP(+) = (2S)-2-acetolactate + NADPH + H(+) [RHEA:22068]
  (2R,3R)-2,3-dihydroxy-3-methylpentanoate + NADP(+) = (S)-2-ethyl-2-hydroxy-3-oxobutanoate + NADPH + H(+) [RHEA:13493]
Step 3 of 4: dihydroxy-acid dehydratase (EC 4.2.1.9). Genes: ilvD (CIK66_12895, A0A2A3YGH3), ilvD (CIK66_11265, A0A2A3YI11)
  (2R)-2,3-dihydroxy-3-methylbutanoate = 3-methyl-2-oxobutanoate + H2O [RHEA:24809]
  (2R,3R)-2,3-dihydroxy-3-methylpentanoate = (S)-3-methyl-2-oxopentanoate + H2O [RHEA:27694]
Step 4 of 4: branched-chain-amino-acid transaminase (EC 2.6.1.42). Genes: CIK66_11330 (A0A2A3YI20)
  L-isoleucine + 2-oxoglutarate = (S)-3-methyl-2-oxopentanoate + L-glutamate [RHEA:24801]
  L-leucine + 2-oxoglutarate = 4-methyl-2-oxopentanoate + L-glutamate [RHEA:18321]
  L-valine + 2-oxoglutarate = 3-methyl-2-oxobutanoate + L-glutamate [RHEA:24813]
